Organism: Cereibacter ovatus. Proteins placed by automatic annotation (unreviewed entries).

Sub-pathway: (R)-pantoate from 3-methyl-2-oxobutanoate
Step 1 of 2: 3-methyl-2-oxobutanoate hydroxymethyltransferase (EC 2.1.2.11). Genes: panB (SAMN05878503_102169, A0A285CN90)
  (6R)-5,10-methylene-5,6,7,8-tetrahydrofolate + 3-methyl-2-oxobutanoate + H2O = 2-dehydropantoate + (6S)-5,6,7,8-tetrahydrofolate [RHEA:11824]
Step 2 of 2: 2-dehydropantoate 2-reductase (EC 1.1.1.169). Genes: SAMN05878503_10786 (A0A285CTU6)
  (R)-pantoate + NADP(+) = 2-dehydropantoate + NADPH + H(+) [RHEA:16233]

Sub-pathway: (R)-pantothenate from (R)-pantoate and beta-alanine
Step 1 of 1: pantoate--beta-alanine ligase (AMP-forming) (EC 6.3.2.1). Genes: panC (SAMN05878503_102170, A0A285CLV2)
  (R)-pantoate + beta-alanine + ATP = (R)-pantothenate + AMP + diphosphate + H(+) [RHEA:10912]

Pathway: (R)-pantothenate biosynthesis (cofactor biosynthesis) in Cereibacter ovatus.
